Tetrahydrofolate interconversion in Methylobacterium symbioticum

Class: One-carbon metabolism. Proteins placed by automatic annotation (unreviewed entries).

Member: glycine hydroxymethyltransferase (EC 2.1.2.1); D-alanine 2-hydroxymethyltransferase (EC 2.1.2.7). Genes: glyA2 (MET9862_04273, A0A509EJ11)
  (6R)-5,10-methylene-5,6,7,8-tetrahydrofolate + glycine + H2O = (6S)-5,6,7,8-tetrahydrofolate + L-serine [RHEA:15481]
  (6R)-5,10-methylene-5,6,7,8-tetrahydrofolate + D-alanine + H2O = 2-methylserine + (6S)-5,6,7,8-tetrahydrofolate [RHEA:10064]
Member: methylenetetrahydrofolate reductase (NADH) (EC 1.5.1.54); methylenetetrahydrofolate reductase [NAD(P)H] (EC 1.5.1.20). Genes: metF (MET9862_05074, A0A509ELA4)
  (6S)-5-methyl-5,6,7,8-tetrahydrofolate + NAD(+) = (6R)-5,10-methylene-5,6,7,8-tetrahydrofolate + NADH + H(+) [RHEA:19821]
Member: formate--tetrahydrofolate ligase (EC 6.3.4.3). Genes: fhs (MET9862_05619, A0A509ELW9)
  (6S)-5,6,7,8-tetrahydrofolate + formate + ATP = (6R)-10-formyltetrahydrofolate + ADP + phosphate [RHEA:20221]
